# Coenzyme metabolism > prenylquinone biosynthesis > solanesyl diphosphate synthase activities > trans-long-chain prenyl diphosphate synthase (PPPS)

Organism: Selaginella moellendorffii
Source: MapMan bin assignment (PLAZA 5.0)

Genes assigned to this bin (1):
- SMO141G0186

Identifier: 7.8.2.2
Parent bin: Coenzyme metabolism > prenylquinone biosynthesis > solanesyl diphosphate synthase activities
